Isopentenyl diphosphate biosynthesis via DXP pathway in Tritonibacter horizontis

Class: Isoprenoid biosynthesis. Proteins placed by automatic annotation (unreviewed entries).

Sub-pathway: isopentenyl diphosphate from 1-deoxy-D-xylulose 5-phosphate
Step 1 of 6: 1-deoxy-D-xylulose-5-phosphate reductoisomerase (EC 1.1.1.267). Genes: dxr (TRIHO_24720, A0A132BWR8)
  2-C-methyl-D-erythritol 4-phosphate + NADP(+) = 1-deoxy-D-xylulose 5-phosphate + NADPH + H(+) [RHEA:13717]
Step 3 of 6: 4-(cytidine 5'-diphospho)-2-C-methyl-D-erythritol kinase (EC 2.7.1.148). Genes: ispE (TRIHO_20810, A0A132BXC7)
  4-CDP-2-C-methyl-D-erythritol + ATP = 4-CDP-2-C-methyl-D-erythritol 2-phosphate + ADP + H(+) [RHEA:18437]
Step 4 of 6: 2-C-methyl-D-erythritol 2,4-cyclodiphosphate synthase (EC 4.6.1.12); 2-C-methyl-D-erythritol 4-phosphate cytidylyltransferase (EC 2.7.7.60). Genes: ispF (TRIHO_25170, A0A132BXK1)
  4-CDP-2-C-methyl-D-erythritol 2-phosphate = 2-C-methyl-D-erythritol 2,4-cyclic diphosphate + CMP [RHEA:23864]
  2-C-methyl-D-erythritol 4-phosphate + CTP + H(+) = 4-CDP-2-C-methyl-D-erythritol + diphosphate [RHEA:13429]
Step 5 of 6: (E)-4-hydroxy-3-methylbut-2-enyl-diphosphate synthase (flavodoxin) (EC 1.17.7.3). Genes: ispG (TRIHO_29130, A0A132BV65)
  (2E)-4-hydroxy-3-methylbut-2-enyl diphosphate + oxidized [flavodoxin] + H2O + 2 H(+) = 2-C-methyl-D-erythritol 2,4-cyclic diphosphate + reduced [flavodoxin] [RHEA:43604]
Step 6 of 6: 4-hydroxy-3-methylbut-2-enyl diphosphate reductase (EC 1.17.7.4). Genes: ispH (TRIHO_09860, A0A132C0M2)
  isopentenyl diphosphate + 2 oxidized [2Fe-2S]-[ferredoxin] + H2O = (2E)-4-hydroxy-3-methylbut-2-enyl diphosphate + 2 reduced [2Fe-2S]-[ferredoxin] + 2 H(+) [RHEA:24488]
  dimethylallyl diphosphate + 2 oxidized [2Fe-2S]-[ferredoxin] + H2O = (2E)-4-hydroxy-3-methylbut-2-enyl diphosphate + 2 reduced [2Fe-2S]-[ferredoxin] + 2 H(+) [RHEA:24825]
